KBase model GCF_000026205.1: One carbon pool by folate
Organism: Candidatus Phytoplasma mali
4 reactions and 1 gene.
The model file names no subsystems; reactions are grouped by the subsystem or pathway that their identifiers have in BiGG, VMH, KEGG or MetaCyc, so a group may be only a fragment of its pathway.

reaction | equation | compartment | EC | gene rule | PMID
5,6,7,8-Tetrahydrofolate:NADP+ oxidoreductase | NADP + Tetrahydrofolate <-> NADPH + H+ + Dihydrofolate | cytosol | 1.5.1.3 | ATP_RS01760 | -
Dihydrofolate:NADP+ oxidoreductase | NADP + Dihydrofolate <-> NADPH + H+ + Folate | cytosol | 1.5.1.3 | ATP_RS01760 | -
5-methyltetrahydrofolate:NADP+ oxidoreductase | NADPH + H+ + 5-10-Methylenetetrahydrofolate -> NADP + 5-Methyltetrahydrofolate | cytosol | 1.5.1.20 | - | -
10-formyltetrahydrofolate:NADP+ oxidoreductase | NADPH + CO2 + H+ + Tetrahydrofolate -> H2O + NADP + 10-Formyltetrahydrofolate | cytosol | 1.5.1.6 | - | -